XMP biosynthesis via de novo pathway in Corynebacterium kroppenstedtii DSM 44385

Class: Purine metabolism. Proteins placed by automatic annotation (unreviewed entries).

Sub-pathway: XMP from IMP
Step 1 of 1: IMP dehydrogenase (EC 1.1.1.205). Genes: guaB (ckrop_0322, C4LGZ8)
  IMP + NAD(+) + H2O = XMP + NADH + H(+) [RHEA:11708]
